Pathway: Glutathione metabolism - Brenneria rubrifaciens
KEGG pathway brb00480
Organism: Brenneria rubrifaciens (Prokaryotes > Bacteria > Enterobacteria > Brenneria)
The steps and any description are KEGG's general ones. This genome's genes are matched to them by orthology.
Class: Metabolism > Metabolism of other amino acids

## Glutathione biosynthesis, glutamate => glutathione (module M00118, complete in this genome)
(1) L-Glutamate => gamma-L-Glutamyl-L-cysteine. ATP + L-Glutamate + L-Cysteine <=> ADP + Orthophosphate + gamma-L-Glutamyl-L-cysteine (R00894, EC 6.3.2.2). Catalysed by glutamate---cysteine ligase: EH207_03970.
(2) gamma-L-Glutamyl-L-cysteine => Glutathione. ATP + gamma-L-Glutamyl-L-cysteine + Glycine <=> ADP + Orthophosphate + Glutathione (R00497, EC 6.3.2.3). Catalysed by glutathione synthase: EH207_14710.

## Further reactions
* 5-Oxoproline => L-Glutamate. ATP + 5-Oxoproline + 2 H2O <=> ADP + Orthophosphate + L-Glutamate (R00251, EC 3.5.2.9). Catalysed by 5-oxoprolinase (ATP-hydrolysing) subunit A: pxpA (EH207_05550); 5-oxoprolinase (ATP-hydrolysing) subunit B: pxpB (EH207_05540); 5-oxoprolinase (ATP-hydrolysing) subunit C: EH207_05545.
* NADPH + Glutathione disulfide => NADP+ + Glutathione. 2 Glutathione + NADP+ <=> Glutathione disulfide + NADPH + H+ (R00115, EC 1.8.1.7). Catalysed by glutathione reductase (NADPH): EH207_17480.
* Glutathione => Glutathione disulfide. Hydrogen peroxide + 2 Glutathione <=> Glutathione disulfide + 2 H2O (R00274, EC 1.11.1.9). Catalysed by glutathione peroxidase: EH207_07335.
* Glutathione => Cys-Gly + L-Glutamate. Glutathione + H2O <=> Cys-Gly + L-Glutamate (R00494, EC 3.4.19.13). Catalysed by gamma-glutamyltranspeptidase / glutathione hydrolase: EH207_12530.
* Cys-Gly => Glycine + L-Cysteine. Cys-Gly + H2O <=> L-Cysteine + Glycine (R00899, EC 3.4.11.1, 3.4.11.2, 3.4.11.23, 3.4.13.-). Catalysed by leucyl aminopeptidase: EH207_01515; aminopeptidase N: EH207_09915; dipeptidase D: pepD (EH207_04295); PepB aminopeptidase: pepB (EH207_12875).
* Glutathione + L-Amino acid => (5-L-Glutamyl)-L-amino acid + Cys-Gly. Glutathione + L-Amino acid <=> Cys-Gly + (5-L-Glutamyl)-L-amino acid (R01262, EC 2.3.2.2). Catalysed by gamma-glutamyltranspeptidase / glutathione hydrolase: EH207_12530.
* RX + Glutathione => R-S-Glutathione. RX + Glutathione <=> Halide + R-S-Glutathione (R03522, EC 2.5.1.18). Catalysed by glutathione S-transferase: gstA (EH207_07960), EH207_10705, EH207_12650, EH207_13240.
* R-S-Glutathione => R-S-Cysteinylglycine + L-Glutamate. R-S-Glutathione + H2O <=> R-S-Cysteinylglycine + L-Glutamate (R03916, EC 2.3.2.2). Catalysed by gamma-glutamyltranspeptidase / glutathione hydrolase: EH207_12530.
* R-S-Cysteinylglycine => S-Substituted L-cysteine + Glycine. R-S-Cysteinylglycine + H2O <=> S-Substituted L-cysteine + Glycine (R04951, EC 3.4.11.1, 3.4.11.2, 3.4.11.23, 3.4.13.-). Catalysed by leucyl aminopeptidase: EH207_01515; aminopeptidase N: EH207_09915; dipeptidase D: pepD; PepB aminopeptidase: pepB.
* Glutathione <=> Cys-Gly + 5-Oxoproline (R11861, EC 4.3.2.7). Catalysed by glutathione-specific gamma-glutamylcyclotransferase: EH207_08260.
* NADP+ => NADPH. Isocitrate + NADP+ <=> 2-Oxoglutarate + CO2 + NADPH + H+ (R00267, EC 1.1.1.42). Catalysed by isocitrate dehydrogenase: EH207_09555.
* NADP+ => NADPH. 6-Phospho-D-gluconate + NADP+ <=> D-Ribulose 5-phosphate + CO2 + NADPH + H+ (R01528, EC 1.1.1.44). Catalysed by 6-phosphogluconate dehydrogenase: gndA (EH207_05915).
* NADP+ => NADPH. beta-D-Glucose 6-phosphate + NADP+ <=> D-Glucono-1,5-lactone 6-phosphate + NADPH + H+ (R02736, EC 1.1.1.363, 1.1.1.49). Catalysed by glucose-6-phosphate 1-dehydrogenase: zwf (EH207_09700).
* L-Ornithine => Putrescine. L-Ornithine <=> Putrescine + CO2 (R00670, EC 4.1.1.17). Catalysed by ornithine decarboxylase: EH207_03500.
* Putrescine => Spermidine. S-Adenosylmethioninamine + Putrescine <=> 5'-Methylthioadenosine + Spermidine (R01920, EC 2.5.1.16). Catalysed by spermidine synthase: EH207_12125, EH207_13360.
* Cadaverine => Aminopropylcadaverine. S-Adenosylmethioninamine + Cadaverine <=> 5'-Methylthioadenosine + Aminopropylcadaverine (R08359, EC 2.5.1.16). Catalysed by spermidine synthase: EH207_12125, EH207_13360.

## Modules complete in this genome
* Glutathione biosynthesis, glutamate => glutathione (M00118)
